Lipoate biosynthesis in Nonlabens dokdonensis DSW-6

Genome GCF_000332115.1 (Bacteroidota); 2 of 3 orthologous groups present.

- LipA, Lipoate synthase (COG0320; EC 2.8.1.8): DDD_RS02760 (WP_015361209.1, 290 aa)
  [[Fe-S] cluster scaffold protein carrying a second [4Fe-4S](2+) cluster] + N(6)-octanoyl-L-lysyl-[protein] + 2 oxidized [2Fe-2S]-[ferredoxin] + 2 S-adenosyl-L-methionine + 4 H(+) = [[Fe-S] cluster scaffold protein] + N(6)-[(R)-dihydrolipoyl]-L-lysyl-[protein] + 4 Fe(3+) + 2 hydrogen sulfide + 2 5'-deoxyadenosine + 2 L-methionine + 2 reduced [2Fe-2S]-[ferredoxin]
- LipB, Lipoate-protein ligase B (COG0321; EC 2.3.1.181): DDD_RS10580 (WP_015362845.1, 231 aa)
  octanoyl-[ACP] + L-lysyl-[protein] = N(6)-octanoyl-L-lysyl-[protein] + holo-[ACP] + H(+)
Not found in this genome: LplA (COG0095)
